# Autophagy - other - Bombus terrestris (buff-tailed bumblebee)
KEGG pathway bter04136
Organism: Bombus terrestris (buff-tailed bumblebee) (Eukaryotes > Animals > Insects > Hymenoptera)
Projected from a reference pathway through KEGG orthologs, so not all of it need apply to this organism.
Class: Cellular Processes > Transport and catabolism

Autophagy is a degradative pathway for the removal of cytoplasmic materials in eukaryotic cells, and is characterized by the formation of a double-membrane structure called the autophagosome, either in a housekeeping capacity or during stress and senescence. The process of autophagy could be divided into several stages: induction, vesicle nucleation, elongation and closure, and fusion and digestion. Most essential autophagic machineries are conserved throughout eukaryotes (see map04140 for animals and map04138 for fungi). This map is for other eukaryotes including plants and protists, where autophagy related genes (ATGs) play similar roles in the life cycle. However, autophagy has been relatively less studied in lower eukaryotes.

[Interactions and regulation (reference wiring, genes placed by orthology)]
  Key: -> activation, -| inhibition, => induced expression, =| repressed expression, --- binding, -+- dissociation, ..> indirect effect, -/- lost interaction, ... state change.
  raptor --- Tor
  Tor --- Lst8
  the complex of raptor + Tor + Lst8 -| the complex of Atg1 + Atg13 + Atg101 (phosphorylation)
  the complex of raptor + Tor + Lst8 -> Tap42
  Tap42 -> mts
  mts -| the complex of Atg1 + Atg13 + Atg101 (dephosphorylation)
  Atg1 -> Atg13
  Atg13 --- Atg101
  Pi3K59F -> 1-Phosphatidyl-D-myo-inositol (phosphorylation)
  Atg10 -> Atg12
  Atg5 --- Atg12
  Atg16 --- the complex of Atg12 + Atg5
  the complex of Atg16 + Atg12 + Atg5 -> Atg8a (indirect effect)
  the complex of Atg16 + Atg12 + Atg5 -> Atg3
  Atg3 -> Atg8a
  Atg4a/Atg4b -> Atg8a
  Atg4a/Atg4b -| the complex of Atg8a + Phosphatidylethanolamine
  Atg7 -> Atg12; Atg8a

[Genes]
  raptor (100646513): regulatory-associated protein of mTOR isoform X3 [K07204]
  Tor (100649664): serine/threonine-protein kinase mTOR [K07203; EC 2.7.11.1]
  Lst8 (100648246): target of rapamycin complex subunit lst8 [K08266]
  Atg1 (100644361): serine/threonine-protein kinase unc-51 [K08269; EC 2.7.11.1]
  Atg13 (100645090): autophagy-related protein 13 isoform X1 [K08331]
  Atg101 (100648211): autophagy-related protein 101 [K19730]
  Tap42 (100650778): immunoglobulin-binding protein 1 [K17606]
  mts (100646859): serine/threonine-protein phosphatase 2A catalytic subunit alpha isoform [K04382; EC 3.1.3.16]
  Atg9 (100649396): autophagy-related protein 9A isoform X2 [K17907]
  Atg2 (100644291): LOW QUALITY PROTEIN: autophagy-related protein 2 homolog B [K17906]
  Atg18a (100642580): WD repeat domain phosphoinositide-interacting protein 2 isoform X2 [K17908]
  Atg6 (100647728): beclin-1-like protein isoform X1 [K08334]
  Pi3K59F (100642247): phosphatidylinositol 3-kinase catalytic subunit type 3 isoform X1 [K00914; EC 2.7.1.137]
  Vps15 (100649679): phosphoinositide 3-kinase regulatory subunit 4 [K08333; EC 2.7.11.1]
  Atg12 (100647356): autophagy protein 12-like isoform X1 [K08336]
  Atg5 (100647690): autophagy protein 5 [K08339]
  Atg16 (100645758): autophagy-related protein 16-1 isoform X2 [K17890]
  Atg7 (100647678): ubiquitin-like modifier-activating enzyme atg7 isoform X2 [K08337]
  Atg10 (100649460): ubiquitin-like-conjugating enzyme ATG10 [K17888]
  Atg3 (100642312): ubiquitin-like-conjugating enzyme ATG3 [K08343]
  Atg8a (100645690): gamma-aminobutyric acid receptor-associated protein [K08341]
  Atg4a (100650799): cysteine protease ATG4B isoform X2 [K08342; EC 3.4.22.-]
  Atg4b (100643856): cysteine protease ATG4D isoform X2 [K08342; EC 3.4.22.-]
